Protein modification > phosphorylation > TKL protein kinase superfamily > protein kinase (LysM)
Arabidopsis thaliana, MapMan bin assignment (PLAZA 5.0)

Identifier: 18.4.1.21
Parent bin: Protein modification > phosphorylation > TKL protein kinase superfamily

Genes assigned to this bin (6):
- AT3G57120 (Protein kinase superfamily protein)
- CERK1 (chitin elicitor receptor kinase 1)
- LYK2 (Protein kinase superfamily protein)
- LYK3 (protein kinase family protein / peptidoglycan-binding LysM domain-containing protein)
- LYK4 (protein kinase family protein / peptidoglycan-binding LysM domain-containing protein)
- LYK5 (Protein kinase superfamily protein)
